# Carbon fixation pathways in prokaryotes - Caulobacter flavus
KEGG pathway cfh00720
Organism: Caulobacter flavus (Prokaryotes > Bacteria > Alphaproteobacteria > Caulobacter)
Genes are placed on KEGG's reference pathway by orthology. The organism may not use every step.
Class: Metabolism > Energy metabolism

Carbon fixation is an important pathway for autotrophs living in various environments. Plants and cyanobacteria fix CO2 as organic compounds using solar energy mainly by the reductive pentose phosphate cycle (also called Calvin cycle, Calvin-Benson cycle, or Calvin-Benson-Bassham cycle). There are, at least, five additional carbon fixation pathways known to exist in autotrophic bacteria and archaea, which differ in reducing compounds, energy source, and oxygen sensitivity of enzymes. (i) The reductive citric acid cycle (Arnon-Buchanan cycle) is found in microaerophiles and anaerobes, such as green sulfur bacteria. In one complete turn of this cycle, four molecules of CO2 are fixed by the enzymes that are sensitive to oxygen, resulting in the production of one molecule of oxaloacetate, which is itself an intermediate of the cycle. (ii) The reductive acetyl-CoA pathway (Wood-Ljungdahl pathway) is found in strictly anaerobic bacteria and archaea (Proteobacteria, Planctomycetes, Spirochaetes, and Euryarchaeota), some of which are methane-forming. A bifunctional enzyme, carbon monoxide dehydrogenase/acetyl-CoA synthase, catalyzes the reactions from CO2 to CO and from CO2 to a methyl group, and then to generate acetyl-CoA. (iii) The 3-hydroxypropionate bicycle is found in some green non-sulphur bacteria of the family Chloroflexaceae. In one complete turn of this bicycle, three molecules of bicarbonate are converted into one molecule of pyruvate. In addition, this bicycle provides the secondary benefit of useful intermediates for biosynthesis: acetyl-CoA, glyoxylate, and succinyl-CoA. (iv) The hydroxypropionate-hydroxybutyrate cycle is found in aerobic Crenarchaeota, Acidianus, Metallosphaera, and Sulfolobales. Some of the intermediates and the carboxylation reactions are the same as in the 3-hydroxypropionate bicycle. One complete turn of this cycle generates two molecules of acetyl-CoA, one of which is reutilized in the the cycle and the other is removed for cell material biosynthesis. (v) The dicarboxylate-hydroxybutyrate cycle was named after its intermediates: succinate (a kind of dicarboxylate) and hydroxybutyrate. This cycle has been found only in Ignicoccus hospitals, a strictly anaerobic hyperthermophilic archaea. Recent genome study suggests that this cycle may exist in Desulfurococcales (to which Ignicoccus belongs) and Thermoproteales (a taxon close to the origin of archaea). The first half of the cycle, from acetyl-CoA to succinate-CoA, corresponds to the reductive citric acid cycle and the latter half of the cycle, from succinate-CoA to two molecules of acetyl-CoA, corresponds to the hydroxypropionate-hydroxybutyrate cycle.

## Reductive citrate cycle (Arnon-Buchanan cycle) (module M00173, partly present)
Step 1: Acetyl-CoA => Pyruvate. Reaction R01196 or R10866. No gene is listed for this step.
Step 2: Pyruvate => Phosphoenolpyruvate. ATP + Pyruvate + Orthophosphate <=> AMP + Phosphoenolpyruvate + Diphosphate (R00206, EC 2.7.9.1). Catalysed by pyruvate, orthophosphate dikinase: C1707_20660.
Step 3: Phosphoenolpyruvate => Oxaloacetate. Orthophosphate + Oxaloacetate <=> H2O + Phosphoenolpyruvate + CO2 (R00345, EC 4.1.1.31). Catalysed by phosphoenolpyruvate carboxylase: C1707_12870.
Step 4: Oxaloacetate => (S)-Malate. (S)-Malate + NAD+ <=> Oxaloacetate + NADH + H+ (R00342, EC 1.1.1.37). Catalysed by malate dehydrogenase: mdh (C1707_05915).
Step 5: (S)-Malate <=> Fumarate. (S)-Malate <=> Fumarate + H2O (R01082, EC 4.2.1.2). Catalysed by fumarate hydratase, class II: fumC (C1707_13980).
Step 6: Fumarate <=> Succinate. Quinone + Succinate <=> Hydroquinone + Fumarate (R02164, EC 1.3.5.1). Catalysed by succinate dehydrogenase flavoprotein subunit: C1707_07970; succinate dehydrogenase iron-sulfur subunit: C1707_07975; succinate dehydrogenase cytochrome b subunit: sdhC (C1707_07960); succinate dehydrogenase membrane anchor subunit: sdhD (C1707_07965).
Step 7: Succinate => Succinyl-CoA. ATP + Succinate + CoA <=> ADP + Orthophosphate + Succinyl-CoA (R00405, EC 6.2.1.5). Catalysed by succinyl-CoA synthetase alpha subunit: C1707_04105; succinyl-CoA synthetase beta subunit: C1707_04100.
Step 8: Succinyl-CoA => 2-Oxoglutarate. Reaction R01197. No gene is listed for this step.
Step 9: 2-Oxoglutarate => Isocitrate. Isocitrate + NADP+ <=> 2-Oxoglutarate + CO2 + NADPH + H+ (R00267, EC 1.1.1.42). Catalysed by isocitrate dehydrogenase: C1707_11470.
Step 10: Isocitrate => cis-Aconitate. Isocitrate <=> cis-Aconitate + H2O (R01900, EC 4.2.1.3). Catalysed by aconitate hydratase A / 2-methylisocitrate dehydratase: acnA (C1707_05385).
Step 11: cis-Aconitate => Citrate. Citrate <=> cis-Aconitate + H2O (R01325, EC 4.2.1.3). Catalysed by aconitate hydratase A / 2-methylisocitrate dehydratase: acnA.
Step 12: Citrate => (3S)-Citryl-CoA. Reaction R01322. No gene is listed for this step.
Step 13: (3S)-Citryl-CoA => Oxaloacetate + Acetyl-CoA. Reaction R00354. No gene is listed for this step.

## Further reactions
Acetyl-CoA => Malonyl-CoA. ATP + Acetyl-CoA + HCO3- <=> ADP + Orthophosphate + Malonyl-CoA (R00742, EC 6.4.1.2). Catalysed by acetyl-CoA carboxylase, biotin carboxylase subunit: accC (C1707_17655); acetyl-CoA carboxylase carboxyl transferase subunit alpha: C1707_10240; acetyl-CoA carboxylase carboxyl transferase subunit beta: C1707_07395; acetyl-CoA carboxylase biotin carboxyl carrier protein: C1707_17660.
(S)-Methylmalonyl-CoA => (R)-Methylmalonyl-CoA. (R)-Methylmalonyl-CoA <=> (S)-Methylmalonyl-CoA (R02765, EC 5.1.99.1). Catalysed by methylmalonyl-CoA/ethylmalonyl-CoA epimerase: mce (C1707_17015).
(R)-Methylmalonyl-CoA <=> Succinyl-CoA (R00833, EC 5.4.99.2). Catalysed by methylmalonyl-CoA mutase: C1707_11845, C1707_11850.
L-Malyl-CoA <=> Acetyl-CoA + Glyoxylate (R00473, EC 4.1.3.24). Catalysed by malyl-CoA/(S)-citramalyl-CoA lyase: C1707_10190.
Propanoyl-CoA => L-erythro-3-Methylmalyl-CoA. Propanoyl-CoA + Glyoxylate <=> L-erythro-3-Methylmalyl-CoA (R00934, EC 4.1.3.24). Catalysed by malyl-CoA/(S)-citramalyl-CoA lyase: C1707_10190.
L-erythro-3-Methylmalyl-CoA => 2-Methylfumaryl-CoA. L-erythro-3-Methylmalyl-CoA <=> 2-Methylfumaryl-CoA + H2O (R05076, EC 4.2.1.148). Catalysed by 2-methylfumaryl-CoA hydratase: C1707_05910.
(3S)-Citramalyl-CoA <=> Acetyl-CoA + Pyruvate (R00237, EC 4.1.3.25). Catalysed by malyl-CoA/(S)-citramalyl-CoA lyase: C1707_10190.
Acetoacetyl-CoA => Acetyl-CoA. 2 Acetyl-CoA <=> CoA + Acetoacetyl-CoA (R00238, EC 2.3.1.9). Catalysed by acetyl-CoA C-acetyltransferase: C1707_00260, C1707_07245, C1707_07265, C1707_08615, C1707_11050, C1707_16850, C1707_18115, C1707_20070.
10-Formyltetrahydrofolate => 5,10-Methenyltetrahydrofolate. 5,10-Methenyltetrahydrofolate + H2O <=> 10-Formyltetrahydrofolate + H+ (R01655, EC 3.5.4.9). Catalysed by methylenetetrahydrofolate dehydrogenase (NADP+) / methenyltetrahydrofolate cyclohydrolase: C1707_14425.
5,10-Methenyltetrahydrofolate => 5,10-Methylenetetrahydrofolate. 5,10-Methylenetetrahydrofolate + NADP+ <=> 5,10-Methenyltetrahydrofolate + NADPH (R01220, EC 1.5.1.5). Catalysed by methylenetetrahydrofolate dehydrogenase (NADP+) / methenyltetrahydrofolate cyclohydrolase: C1707_14425.
5,10-Methylenetetrahydrofolate => 5-Methyltetrahydrofolate. 5-Methyltetrahydrofolate + NAD+ <=> 5,10-Methylenetetrahydrofolate + NADH + H+ (R07168, EC 1.5.1.54). Catalysed by methylenetetrahydrofolate reductase (NADH): metF (C1707_23960).
Acetate => Acetyl-CoA. ATP + Acetate + CoA <=> AMP + Diphosphate + Acetyl-CoA (R00235, EC 6.2.1.1). Catalysed by acetyl-CoA synthetase: acs (C1707_08555).
